(R)-mevalonate degradation in Staphylococcus epidermidis

Class: Metabolic intermediate metabolism. Proteins placed by automatic annotation (unreviewed entries).

Sub-pathway: (S)-3-hydroxy-3-methylglutaryl-CoA from (R)-mevalonate
Step 1 of 1: hydroxymethylglutaryl-CoA reductase (EC 1.1.1.88). Genes: mvaA (Q9FD75)
  (R)-mevalonate + 2 NAD(+) + CoA = (3S)-3-hydroxy-3-methylglutaryl-CoA + 2 NADH + 2 H(+) [RHEA:14833]
